Polypeptide chain elongation in Enorma massiliensis

Class: Protein biosynthesis. Proteins placed by automatic annotation (unreviewed entries).

Other members. Genes: efp (B5G21_00050, A0A1Y3UDF6)
